KIF4B: predicted functional interactions
Reactome functional interaction network. Organism: Homo sapiens.

- KIF4B has a predicted functional interaction (classifier score) with KIF4A (0.97).